Organism: Plantibacter sp. PA-3-X8, genome GCF_003856975.1 (Actinomycetota); 6 of 9 orthologous groups of one pathway present.

- SecA, Preprotein translocase subunit SecA (COG0653): EAO79_RS16545 (WP_079707252.1, 942 aa)
- SecE, Preprotein translocase subunit SecE (COG0690): EAO79_RS00310 (WP_079706702.1, 90 aa)
- SecY, Preprotein translocase subunit SecY (COG0201): EAO79_RS09395 (WP_064296691.1, 442 aa)
- Srp, Signal recognition particle GTPase Srp/Ffh (COG0541): EAO79_RS11845 (WP_064296308.1, 517 aa)
- FtsY, Signal recognition particle GTPase FtsY (COG0552): EAO79_RS11825 (WP_064296361.1, 292 aa)
- YidC, Membrane protein insertase Oxa1/YidC/SpoIIIJ (COG0706): EAO79_RS03685 (WP_124767832.1, 327 aa)
Not found in this genome: SecB (COG1952), SecG (COG1314), Oxa1 (COG1422)

Pathway or system: Sec pathway.
